Pathway: Amino sugar and nucleotide sugar metabolism - Actinomyces sp. Chiba101
KEGG pathway actc00520
Organism: Actinomyces sp. Chiba101 (Prokaryotes > Bacteria > Actinomycetota > Actinomyces)
Projected from a reference pathway through KEGG orthologs, so not all of it need apply to this organism.
Class: Metabolism > Glycan biosynthesis and metabolism

UDP-MurNAc biosynthesis, Fru-6P => UDP-MurNAc (module M00995, complete in this genome)
(1) D-Fructose 6-phosphate => D-Glucosamine 6-phosphate. L-Glutamine + D-Fructose 6-phosphate <=> L-Glutamate + D-Glucosamine 6-phosphate (R00768, EC 2.6.1.16). Catalysed by glutamine---fructose-6-phosphate transaminase (isomerizing): CHIBA101_0634.
(2) D-Glucosamine 6-phosphate <=> alpha-D-Glucosamine 1-phosphate. alpha-D-Glucosamine 1-phosphate <=> D-Glucosamine 6-phosphate (R02060, EC 5.4.2.10). Catalysed by phosphoglucosamine mutase: CHIBA101_0630.
(3) alpha-D-Glucosamine 1-phosphate => N-Acetyl-alpha-D-glucosamine 1-phosphate. Acetyl-CoA + alpha-D-Glucosamine 1-phosphate <=> CoA + N-Acetyl-alpha-D-glucosamine 1-phosphate (R05332, EC 2.3.1.157). Catalysed by bifunctional UDP-N-acetylglucosamine pyrophosphorylase / glucosamine-1-phosphate N-acetyltransferase: CHIBA101_2148.
(4) N-Acetyl-alpha-D-glucosamine 1-phosphate => UDP-N-acetyl-alpha-D-glucosamine. UTP + N-Acetyl-alpha-D-glucosamine 1-phosphate <=> Diphosphate + UDP-N-acetyl-alpha-D-glucosamine (R00416, EC 2.7.7.23). Catalysed by bifunctional UDP-N-acetylglucosamine pyrophosphorylase / glucosamine-1-phosphate N-acetyltransferase: CHIBA101_2148.
(5) UDP-N-acetyl-alpha-D-glucosamine => UDP-N-acetyl-3-(1-carboxyvinyl)-D-glucosamine. Phosphoenolpyruvate + UDP-N-acetyl-alpha-D-glucosamine <=> UDP-N-acetyl-3-(1-carboxyvinyl)-D-glucosamine + Orthophosphate (R00660, EC 2.5.1.7). Catalysed by UDP-N-acetylglucosamine 1-carboxyvinyltransferase: CHIBA101_1571.
(6) UDP-N-acetyl-3-(1-carboxyvinyl)-D-glucosamine => UDP-N-acetylmuramate. UDP-N-acetylmuramate + NAD+ <=> UDP-N-acetyl-3-(1-carboxyvinyl)-D-glucosamine + NADH + H+ (R03191, EC 1.3.1.98). Catalysed by UDP-N-acetylmuramate dehydrogenase: CHIBA101_0553. Alternatively: UDP-N-acetylmuramate + NADP+ <=> UDP-N-acetyl-3-(1-carboxyvinyl)-D-glucosamine + NADPH + H+ (R03192, EC 1.3.1.98). Catalysed by UDP-N-acetylmuramate dehydrogenase: CHIBA101_0553.

UDP-Glc biosynthesis, Glc => UDP-Glc (module M00549, complete in this genome)
(1) alpha-D-Glucose => alpha-D-Glucose 6-phosphate. ATP + alpha-D-Glucose <=> ADP + alpha-D-Glucose 6-phosphate (R01786, EC 2.7.1.2). Catalysed by glucokinase: CHIBA101_1665, CHIBA101_2370. Alternatively: Polyphosphate + alpha-D-Glucose <=> Polyphosphate + alpha-D-Glucose 6-phosphate (R02189, EC 2.7.1.63). Catalysed by polyphosphate glucokinase: CHIBA101_0626.
(2) alpha-D-Glucose 6-phosphate <=> D-Glucose 1-phosphate. D-Glucose 1-phosphate <=> alpha-D-Glucose 6-phosphate (R00959, EC 5.4.2.2). Catalysed by phosphoglucomutase: CHIBA101_0049.
(3) D-Glucose 1-phosphate <=> UDP-glucose. UTP + D-Glucose 1-phosphate <=> Diphosphate + UDP-glucose (R00289, EC 2.7.7.9). Catalysed by UTP--glucose-1-phosphate uridylyltransferase: CHIBA101_1190.

GDP-Man biosynthesis, Fru-6P => GDP-Man (module M01000, complete in this genome)
(1) D-Fructose 6-phosphate <=> D-Mannose 6-phosphate. D-Mannose 6-phosphate <=> D-Fructose 6-phosphate (R00772, EC 5.3.1.8). Catalysed by mannose-6-phosphate isomerase: CHIBA101_1943.
(2) D-Mannose 6-phosphate <=> D-Mannose 1-phosphate (R01818, EC 5.4.2.8). Catalysed by phosphomannomutase: CHIBA101_0746.
(3) D-Mannose 1-phosphate <=> GDP-mannose. GTP + D-Mannose 1-phosphate <=> Diphosphate + GDP-mannose (R00885, EC 2.7.7.13). Catalysed by mannose-1-phosphate guanylyltransferase: CHIBA101_0740.

Further reactions
UDP-glucose => UDP-glucuronate. UDP-glucose + H2O + 2 NAD+ <=> UDP-glucuronate + 2 NADH + 2 H+ (R00286, EC 1.1.1.22). Catalysed by UDPglucose 6-dehydrogenase: CHIBA101_1730.
alpha-D-Galactose => alpha-D-Galactose 1-phosphate. ATP + alpha-D-Galactose <=> ADP + alpha-D-Galactose 1-phosphate (R01092, EC 2.7.1.6). Catalysed by galactokinase: CHIBA101_0737.
UDP-glucose <=> UDP-alpha-D-galactose (R00291, EC 5.1.3.2). Catalysed by UDP-glucose 4-epimerase: CHIBA101_2008.
D-Glucosamine 6-phosphate => D-Fructose 6-phosphate. D-Glucosamine 6-phosphate + H2O <=> D-Fructose 6-phosphate + Ammonia (R00765, EC 3.5.99.6). Catalysed by glucosamine-6-phosphate deaminase: CHIBA101_1660.
UDP-N-acetyl-alpha-D-glucosamine <=> UDP-N-acetyl-D-mannosamine (R00420, EC 5.1.3.14). Catalysed by UDP-N-acetylglucosamine 2-epimerase (non-hydrolysing): CHIBA101_1004, CHIBA101_1979.
N-Acetyl-D-mannosamine 6-phosphate <=> N-Acetyl-D-glucosamine 6-phosphate. N-Acetyl-D-glucosamine 6-phosphate <=> N-Acetyl-D-mannosamine 6-phosphate (R02087, EC 5.1.3.9). Catalysed by N-acylglucosamine-6-phosphate 2-epimerase: CHIBA101_1664.
N-Acetyl-D-glucosamine 6-phosphate => D-Glucosamine 6-phosphate. N-Acetyl-D-glucosamine 6-phosphate + H2O <=> D-Glucosamine 6-phosphate + Acetate (R02059, EC 3.5.1.25). Catalysed by N-acetylglucosamine-6-phosphate deacetylase: CHIBA101_0717.
N-Acetyl-D-glucosamine => N-Acetyl-D-glucosamine 6-phosphate. Protein N(pi)-phospho-L-histidine + N-Acetyl-D-glucosamine <=> Protein histidine + N-Acetyl-D-glucosamine 6-phosphate (R05199, EC 2.7.1.193). Catalysed by sugar PTS system EIIA component: CHIBA101_1813.
Chitobiose => N-Acetyl-D-glucosamine. Chitobiose + H2O <=> 2 N-Acetyl-D-glucosamine (R00022, EC 3.2.1.52). Catalysed by beta-N-acetylhexosaminidase: CHIBA101_0394.
N-Acetylmuramate => N-Acetylmuramic acid 6-phosphate. N-Acetylmuramate + Protein N(pi)-phospho-L-histidine <=> N-Acetylmuramic acid 6-phosphate + Protein histidine (R08559, EC 2.7.1.192). Catalysed by sugar PTS system EIIA component: CHIBA101_1813.
alpha-D-Glucose 6-phosphate <=> beta-D-Fructose 6-phosphate (R02740, EC 5.3.1.9). Catalysed by glucose-6-phosphate isomerase: CHIBA101_1216.
alpha-D-Glucose 6-phosphate <=> D-Fructose 6-phosphate (R13199, EC 5.3.1.9). Catalysed by glucose-6-phosphate isomerase: CHIBA101_1216.
D-Glucose 1-phosphate <=> ADP-glucose. ATP + D-Glucose 1-phosphate <=> Diphosphate + ADP-glucose (R00948, EC 2.7.7.27). Catalysed by glucose-1-phosphate adenylyltransferase: CHIBA101_1075.
D-Glucose 1-phosphate => dTDP-glucose. dTTP + D-Glucose 1-phosphate <=> Diphosphate + dTDP-glucose (R02328, EC 2.7.7.24). Catalysed by glucose-1-phosphate thymidylyltransferase: CHIBA101_1944.
D-Mannose => D-Mannose 6-phosphate. Protein N(pi)-phospho-L-histidine + D-Mannose <=> Protein histidine + D-Mannose 6-phosphate (R02630, EC 2.7.1.191). Catalysed by mannose PTS system EIIA component: CHIBA101_2249, CHIBA101_2250; mannose PTS system EIIC component: CHIBA101_2248; mannose PTS system EIID component: CHIBA101_2247.
D-Fructose => D-Fructose 6-phosphate. ATP + D-Fructose <=> ADP + D-Fructose 6-phosphate (R00760, EC 2.7.1.4). Catalysed by fructokinase: CHIBA101_2111.
D-Glucose => alpha-D-Glucose 6-phosphate. Protein N(pi)-phospho-L-histidine + D-Glucose <=> Protein histidine + alpha-D-Glucose 6-phosphate (R02738, EC 2.7.1.199). Catalysed by sugar PTS system EIIA component: CHIBA101_1813.

Modules complete in this genome
UDP-Glc biosynthesis, Glc => UDP-Glc (M00549)
UDP-GlcNAc biosynthesis, prokaryotes, Fru-6P => UDP-GlcNAc (M00909)
UDP-MurNAc biosynthesis, Fru-6P => UDP-MurNAc (M00995)
GDP-Man biosynthesis, Fru-6P => GDP-Man (M01000)
